Fatty acid beta-oxidation in Roseovarius faecimaris

Class: Lipid metabolism. Proteins placed by automatic annotation (unreviewed entries).

Member: 3-hydroxyacyl-CoA dehydrogenase (EC 1.1.1.35). Genes: EI983_06270 (A0A6I6IPZ8)
  a (3S)-3-hydroxyacyl-CoA + NAD(+) = a 3-oxoacyl-CoA + NADH + H(+) [RHEA:22432]
Other members. Genes: EI983_13265 (A0A6I6ITF5)
